A KEGG organism pathway
Organism: Cicer arietinum (chickpea) (Eukaryotes > Plants > Eudicots > Pea family)
The steps and any description are KEGG's general ones. This genome's genes are matched to them by orthology.

Reactions
* L-Leucine <=> 4-Methyl-2-oxopentanoate. L-Leucine + 2-Oxoglutarate <=> 4-Methyl-2-oxopentanoate + L-Glutamate (R01090, EC 2.6.1.42). Catalysed by branched-chain amino acid aminotransferase: 101491461, 101496337, 101498090, 101498640, 101510007.
* L-Valine <=> 3-Methyl-2-oxobutanoic acid. L-Valine + 2-Oxoglutarate <=> 3-Methyl-2-oxobutanoic acid + L-Glutamate (R01214, EC 2.6.1.42). Catalysed by branched-chain amino acid aminotransferase: 101491461, 101496337, 101498090, 101498640, 101510007.
* L-Isoleucine <=> (S)-3-Methyl-2-oxopentanoic acid. L-Isoleucine + 2-Oxoglutarate <=> (S)-3-Methyl-2-oxopentanoic acid + L-Glutamate (R02199, EC 2.6.1.42). Catalysed by branched-chain amino acid aminotransferase: 101491461, 101496337, 101498090, 101498640, 101510007.
* Indolylmethylthiohydroximate => Indolylmethyl-desulfoglucosinolate. Indolylmethylthiohydroximate + UDP-glucose <=> Indolylmethyl-desulfoglucosinolate + UDP (R08164, EC 2.4.1.195). Catalysed by N-hydroxythioamide S-beta-glucosyltransferase: 101500102.
* 2-(2'-Methylthio)ethylmalic acid <=> 3-(2'-Methylthio)ethylmalic acid (R08620, EC 4.2.1.170). Catalysed by 3-isopropylmalate/(R)-2-methylmalate dehydratase large subunit: 101494361, 101504264.
* 2-Oxo-5-methylthiopentanoic acid <=> Homomethionine. 2-Oxo-5-methylthiopentanoic acid + L-Amino acid <=> Homomethionine + 2-Oxo acid (R08622, EC 2.6.1.-). Catalysed by branched-chain amino acid aminotransferase: 101491461, 101496337, 101498090, 101498640, 101510007.
* 4-Methylthiobutylthiohydroximate => 3-Methylthiopropyl-desulfoglucosinolate. 4-Methylthiobutylthiohydroximate + UDP-glucose <=> 3-Methylthiopropyl-desulfoglucosinolate + UDP (R08668, EC 2.4.1.195). Catalysed by N-hydroxythioamide S-beta-glucosyltransferase: 101500102.
* 2-(3'-Methylthio)propylmalic acid <=> 3-(3'-Methylthio)propylmalic acid (R08624, EC 4.2.1.170). Catalysed by 3-isopropylmalate/(R)-2-methylmalate dehydratase large subunit: 101494361, 101504264.
* 2-Oxo-6-methylthiohexanoic acid <=> Dihomomethionine. 2-Oxo-6-methylthiohexanoic acid + L-Amino acid <=> Dihomomethionine + 2-Oxo acid (R08626, EC 2.6.1.-). Catalysed by branched-chain amino acid aminotransferase: 101491461, 101496337, 101498090, 101498640, 101510007.
* 2-(4'-Methylthio)butylmalic acid <=> 3-(4'-Methylthio)butylmalic acid (R08628, EC 4.2.1.170). Catalysed by 3-isopropylmalate/(R)-2-methylmalate dehydratase large subunit: 101494361, 101504264.
* 2-(5'-Methylthio)pentylmalic acid <=> 3-(5'-Methylthio)pentylmalic acid (R08634, EC 4.2.1.170). Catalysed by 3-isopropylmalate/(R)-2-methylmalate dehydratase large subunit: 101494361, 101504264.
* 2-(6'-Methylthio)hexylmalic acid <=> 3-(6'-Methylthio)hexylmalic acid (R08641, EC 4.2.1.170). Catalysed by 3-isopropylmalate/(R)-2-methylmalate dehydratase large subunit: 101494361, 101504264.
* 2-(7'-Methylthio)heptylmalic acid <=> 3-(7'-Methylthio)heptylmalic acid (R08645, EC 4.2.1.170). Catalysed by 3-isopropylmalate/(R)-2-methylmalate dehydratase large subunit: 101494361, 101504264.
* Phenylacetothiohydroximate => Benzyl-desulfoglucosinolate. UDP-glucose + Phenylacetothiohydroximate <=> UDP + Desulfoglucotropeolin (R03213, EC 2.4.1.195). Catalysed by N-hydroxythioamide S-beta-glucosyltransferase: 101500102.

The pathway described above: Glucosinolate biosynthesis - Cicer arietinum (chickpea)
KEGG pathway cam00966
Class: Metabolism > Biosynthesis of other secondary metabolites

Glucosinolates are biologically active secondary metabolites found in Brassicaceae (mustard family) and related families.These compounds are genetically variable within plant species and used as natural pesticides, such as against insect herbivores. All glucosinolates share a common structure consisting of a beta-thioglucose moiety, a sulfonated oxime moiety, and a variable aglycone side chain derived from an alpha-amino acid. Genes encoding glucosinolate biosynthetic enzymes have been identified in Arabidopsis thaliana by genetic polymorphisms and loss-of-function mutations. This map shows examples of side chain elongation in methionine-derived glucosinolates and the core pathway for biosynthesis of glucosinolates from amino acids.
